Organism: Sinocyclocheilus anshuiensis. Proteins placed by automatic annotation (unreviewed entries).

Member: 4-hydroxybenzoate polyprenyltransferase (EC 2.5.1.39). Genes: ubiad1 (A0A671QY39)
  menadiol + (2E,6E,10E)-geranylgeranyl diphosphate = menaquinol-4 + diphosphate [RHEA:74083]
  all-trans-decaprenyl diphosphate + 4-hydroxybenzoate = 4-hydroxy-3-(all-trans-decaprenyl)benzoate + diphosphate [RHEA:44564]

Pathway: menaquinone biosynthesis (quinol/quinone metabolism) in Sinocyclocheilus anshuiensis.
